EMBL GEMs Deinococcus wulumuqiensis R13: Cell Envelope Biosynthesis
Organism: Deinococcus wulumuqiensis R13
107 reactions and 35 genes.
The model file names no subsystems; reactions are grouped by the subsystem or pathway that their identifiers have in BiGG, VMH, KEGG or MetaCyc, so a group may be only a fragment of its pathway.

reaction | equation | compartment | EC | gene rule | PMID
3-oxoacyl-[acyl-carrier-protein] reductase (n-C4:0) | Acetoacetyl-ACP + H+ + NADPH ⇌ (3R)-3-Hydroxyacyl-[acyl-carrier protein] + NADP+ | cytosol | 1.1.1.100 | WP_017870184.1 or WP_017870189.1 or WP_017870658.1 or WP_017871409.1 or WP_017871422.1 | -
3-hydroxyacyl-[acyl-carrier-protein] dehydratase (n-C4:0) | (3R)-3-Hydroxyacyl-[acyl-carrier protein] → But-2-enoyl-[acyl-carrier protein] + H2O | cytosol | 4.2.1.58 | WP_017871670.1 | -
Enoyl-[acyl-carrier-protein] reductase (NADH) (n-C4:0) | But-2-enoyl-[acyl-carrier protein] + H+ + NADH → Butyryl-ACP (n-C4:0ACP) + NAD+ | cytosol | 2.3.1.- | WP_017869373.1 | -
3-oxoacyl-[acyl-carrier-protein] synthase (n-C6:0) | Butyryl-ACP (n-C4:0ACP) + H+ + Malonyl-[acyl-carrier protein] → 3-Oxohexanoyl-[acyl-carrier protein] + Acyl carrier protein + CO2 | cytosol | 2.3.1.86 | WP_017870180.1 or WP_017870186.1 | -
3-oxoacyl-[acyl-carrier-protein] reductase (n-C6:0) | 3-Oxohexanoyl-[acyl-carrier protein] + H+ + NADPH ⇌ (R)-3-Hydroxyhexanoyl-[acyl-carrier protein] + NADP+ | cytosol | 2.3.1.86 | WP_017870184.1 or WP_017870189.1 or WP_017870658.1 or WP_017871409.1 or WP_017871422.1 | -
3-hydroxyacyl-[acyl-carrier-protein] dehydratase (n-C6:0) | (R)-3-Hydroxyhexanoyl-[acyl-carrier protein] → H2O + Trans-Hex-2-enoyl-[acyl-carrier protein] | cytosol | 4.2.1.59 | WP_017871670.1 | -
Enoyl-[acyl-carrier-protein] reductase (NADH) (n-C6:0) | H+ + NADH + Trans-Hex-2-enoyl-[acyl-carrier protein] → Hexanoyl-ACP (n-C6:0ACP) + NAD+ | cytosol | 2.3.1.- | WP_017869373.1 | -
3-oxoacyl-[acyl-carrier-protein] synthase (n-C8:0) | H+ + Hexanoyl-ACP (n-C6:0ACP) + Malonyl-[acyl-carrier protein] → 3-Oxooctanoyl-[acyl-carrier protein] + Acyl carrier protein + CO2 | cytosol | 2.3.1.86 | WP_017870180.1 or WP_017870186.1 | -
3-oxoacyl-[acyl-carrier-protein] reductase (n-C8:0) | 3-Oxooctanoyl-[acyl-carrier protein] + H+ + NADPH ⇌ (R)-3-Hydroxyoctanoyl-[acyl-carrier protein] + NADP+ | cytosol | 2.3.1.86 | WP_017870184.1 or WP_017870189.1 or WP_017870658.1 or WP_017871409.1 or WP_017871422.1 | -
3-hydroxyacyl-[acyl-carrier-protein] dehydratase (n-C8:0) | (R)-3-Hydroxyoctanoyl-[acyl-carrier protein] → H2O + Trans-Oct-2-enoyl-[acyl-carrier protein] | cytosol | 4.2.1.59 | WP_017871670.1 | -
Enoyl-[acyl-carrier-protein] reductase (NADH) (n-C8:0) | H+ + NADH + Trans-Oct-2-enoyl-[acyl-carrier protein] → NAD+ + Octanoyl-ACP (n-C8:0ACP) | cytosol | 2.3.1.- | WP_017869373.1 | -
3-oxoacyl-[acyl-carrier-protein] synthase (n-C10:0) | H+ + Malonyl-[acyl-carrier protein] + Octanoyl-ACP (n-C8:0ACP) → 3-Oxodecanoyl-[acyl-carrier protein] + Acyl carrier protein + CO2 | cytosol | 2.3.1.86 | WP_017870180.1 or WP_017870186.1 | -
3-oxoacyl-[acyl-carrier-protein] reductase (n-C10:0) | 3-Oxodecanoyl-[acyl-carrier protein] + H+ + NADPH ⇌ (R)-3-Hydroxydecanoyl-[acyl-carrier protein] + NADP+ | cytosol | 2.3.1.86 | WP_017870184.1 or WP_017870189.1 or WP_017870658.1 or WP_017871409.1 or WP_017871422.1 | -
3-hydroxyacyl-[acyl-carrier-protein] dehydratase (n-C10:0) | (R)-3-Hydroxydecanoyl-[acyl-carrier protein] → H2O + Trans-Dec-2-enoyl-[acyl-carrier protein] | cytosol | 4.2.1.59 | WP_017871670.1 | -
Enoyl-[acyl-carrier-protein] reductase (NADH) (n-C10:0) | H+ + NADH + Trans-Dec-2-enoyl-[acyl-carrier protein] → Decanoyl-ACP (n-C10:0ACP) + NAD+ | cytosol | 2.3.1.- | WP_017869373.1 | -
3-oxoacyl-[acyl-carrier-protein] synthase (n-C12:0) | Decanoyl-ACP (n-C10:0ACP) + H+ + Malonyl-[acyl-carrier protein] → 3-Oxododecanoyl-[acyl-carrier protein] + Acyl carrier protein + CO2 | cytosol | 2.3.1.86 | WP_017870180.1 or WP_017870186.1 | -
3-oxoacyl-[acyl-carrier-protein] reductase (n-C12:0) | 3-Oxododecanoyl-[acyl-carrier protein] + H+ + NADPH ⇌ (R)-3-Hydroxydodecanoyl-[acyl-carrier protein] + NADP+ | cytosol | 2.3.1.86 | WP_017870184.1 or WP_017870189.1 or WP_017870658.1 or WP_017871409.1 or WP_017871422.1 | -
3-hydroxyacyl-[acyl-carrier-protein] dehydratase (n-C12:0) | (R)-3-Hydroxydodecanoyl-[acyl-carrier protein] → H2O + Trans-Dodec-2-enoyl-[acyl-carrier protein] | cytosol | 4.2.1.59 | WP_017871670.1 | -
Enoyl-[acyl-carrier-protein] reductase (NADH) (n-C12:0) | H+ + NADH + Trans-Dodec-2-enoyl-[acyl-carrier protein] → Dodecanoyl-ACP (n-C12:0ACP) + NAD+ | cytosol | 2.3.1.- | WP_017869373.1 | -
3-oxoacyl-[acyl-carrier-protein] synthase (n-C14:0) | Dodecanoyl-ACP (n-C12:0ACP) + H+ + Malonyl-[acyl-carrier protein] → 3-Oxotetradecanoyl-[acyl-carrier protein] + Acyl carrier protein + CO2 | cytosol | 2.3.1.86 | WP_017870180.1 or WP_017870186.1 | -
3-oxoacyl-[acyl-carrier-protein] reductase (n-C14:0) | 3-Oxotetradecanoyl-[acyl-carrier protein] + H+ + NADPH ⇌ (R)-3-Hydroxytetradecanoyl-[acyl-carrier protein] + NADP+ | cytosol | 2.3.1.86 | WP_017870184.1 or WP_017870189.1 or WP_017870658.1 or WP_017871409.1 or WP_017871422.1 | -
3-hydroxyacyl-[acyl-carrier-protein] dehydratase (n-C14:0) | (R)-3-Hydroxytetradecanoyl-[acyl-carrier protein] → H2O + Trans-Tetradec-2-enoyl-[acyl-carrier protein] | cytosol | 4.2.1.59 | WP_017871670.1 | -
Enoyl-[acyl-carrier-protein] reductase (NADH) (n-C14:0) | H+ + NADH + Trans-Tetradec-2-enoyl-[acyl-carrier protein] → Myristoyl-ACP (n-C14:0ACP) + NAD+ | cytosol | 2.3.1.- | WP_017869373.1 | -
3-oxoacyl-[acyl-carrier-protein] synthase (n-C16:0) | H+ + Malonyl-[acyl-carrier protein] + Myristoyl-ACP (n-C14:0ACP) → 3-Oxohexadecanoyl-[acyl-carrier protein] + Acyl carrier protein + CO2 | cytosol | 2.3.1.86 | WP_017870180.1 or WP_017870186.1 | -
3-oxoacyl-[acyl-carrier-protein] reductase (n-C16:0) | 3-Oxohexadecanoyl-[acyl-carrier protein] + H+ + NADPH ⇌ R-3-hydroxypalmitoyl-[acyl-carrier protein] + NADP+ | cytosol | 2.3.1.86 | WP_017870184.1 or WP_017870189.1 or WP_017870658.1 or WP_017871409.1 or WP_017871422.1 | -
3-hydroxyacyl-[acyl-carrier-protein] dehydratase (n-C16:0) | R-3-hydroxypalmitoyl-[acyl-carrier protein] → H2O + Trans-Hexadec-2-enoyl-[acyl-carrier protein] | cytosol | 4.2.1.59 | WP_017871670.1 | -
Enoyl-[acyl-carrier-protein] reductase (NADH) (n-C16:0) | H+ + NADH + Trans-Hexadec-2-enoyl-[acyl-carrier protein] → NAD+ + Palmitoyl-ACP (n-C16:0ACP) | cytosol | 1.3.1.9 | WP_017869373.1 | -
3-oxoacyl-[acyl-carrier-protein] synthase (n-C18:0) | H+ + Malonyl-[acyl-carrier protein] + Palmitoyl-ACP (n-C16:0ACP) → 3-Oxooctadecanoyl-[acyl-carrier protein] + Acyl carrier protein + CO2 | cytosol | 2.3.1.41 | WP_017870180.1 or WP_017870186.1 | -
3-oxoacyl-[acyl-carrier-protein] reductase (n-C18:0) | 3-Oxooctadecanoyl-[acyl-carrier protein] + H+ + NADPH ⇌ (R)-3-Hydroxyoctadecanoyl-[acyl-carrier protein] + NADP+ | cytosol | 1.1.1.100 | WP_017870184.1 or WP_017870189.1 or WP_017870658.1 or WP_017871409.1 or WP_017871422.1 | -
3-hydroxyacyl-[acyl-carrier-protein] dehydratase (n-C18:0) | (R)-3-Hydroxyoctadecanoyl-[acyl-carrier protein] → H2O + Trans-octadec-2-enoyl-[acyl-carrier protein] | cytosol | 4.2.1.61 | WP_017871670.1 | -
Enoyl-[acyl-carrier-protein] reductase (NADH) (n-C18:0) | H+ + NADH + Trans-octadec-2-enoyl-[acyl-carrier protein] → NAD+ + Octadecanoyl-ACP (n-C18:0ACP) | cytosol | 1.3.1.9 | WP_017869373.1 | -
Enoyl-[acyl-carrier-protein] reductase (NADPH) (n-C18:0) | H+ + NADPH + Trans-octadec-2-enoyl-[acyl-carrier protein] → NADP+ + Octadecanoyl-ACP (n-C18:0ACP) | cytosol | 1.3.1.10 | WP_017870159.1 | -
Acyl-[acyl-carrier-protein] synthetase (n-C14:0) | Acyl carrier protein + ATP + Tetradecanoate (n-C14:0) → AMP + Myristoyl-ACP (n-C14:0ACP) + Diphosphate | cytosol | 6.2.1.20 | WP_025567985.1 | -
Acyl-[acyl-carrier-protein] synthetase  (n-C14:1) | Acyl carrier protein + ATP + Tetradecenoate (n-C14:1) → AMP + Diphosphate + Cis-tetradec-7-enoyl-[acyl-carrier protein] (n-C14:1) | cytosol | 6.2.1.20 | WP_025567985.1 | -
3-oxoacyl-[acyl-carrier-protein] synthase (n-C16:1) | H+ + Malonyl-[acyl-carrier protein] + Cis-tetradec-7-enoyl-[acyl-carrier protein] (n-C14:1) → 3-oxo-cis-palm-9-eoyl-[acyl-carrier protein] + Acyl carrier protein + CO2 | cytosol | 2.3.1.41 | WP_017870180.1 or WP_017870186.1 | -
3-oxoacyl-[acyl-carrier-protein] reductase (n-C16:1) | 3-oxo-cis-palm-9-eoyl-[acyl-carrier protein] + H+ + NADPH → (R)-3-hydroxy-cis-palm-9-eoyl-[acyl-carrier protein] + NADP+ | cytosol | 1.1.1.100 | WP_017870184.1 or WP_017870189.1 or WP_017870658.1 or WP_017871409.1 or WP_017871422.1 | -
3-hydroxyacyl-[acyl-carrier-protein] dehydratase (n-C16:1) | (R)-3-hydroxy-cis-palm-9-eoyl-[acyl-carrier protein] → H2O + Trans-3-cis-9-palmitoleoyl-[acyl-carrier protein] | cytosol | 4.2.1.61 | WP_017871670.1 | -
Enoyl-[acyl-carrier-protein] reductase (NADH) (n-C16:1) | H+ + NADH + Trans-3-cis-9-palmitoleoyl-[acyl-carrier protein] → Cis-hexadec-9-enoyl-[acyl-carrier protein] (n-C16:1) + NAD+ | cytosol | 1.3.1.9 | WP_017869373.1 | -
3-oxoacyl-[acyl-carrier-protein] synthase (n-C18:1) | H+ + Cis-hexadec-9-enoyl-[acyl-carrier protein] (n-C16:1) + Malonyl-[acyl-carrier protein] → 3-oxo-cis-vacc-11-enoyl-[acyl-carrier protein] + Acyl carrier protein + CO2 | cytosol | 2.3.1.179 | WP_017870180.1 or WP_017870186.1 | -
3-oxoacyl-[acyl-carrier-protein] reductase (n-C18:1) | 3-oxo-cis-vacc-11-enoyl-[acyl-carrier protein] + H+ + NADPH → (R)-3-hydroxy-cis-vacc-11-enoyl-[acyl-carrier protein] + NADP+ | cytosol | 1.1.1.100 | WP_017870184.1 or WP_017870189.1 or WP_017870658.1 or WP_017871409.1 or WP_017871422.1 | -
3-hydroxyacyl-[acyl-carrier-protein] dehydratase (n-C18:1) | (R)-3-hydroxy-cis-vacc-11-enoyl-[acyl-carrier protein] → H2O + Trans-3-cis-11-vacceoyl-[acyl-carrier protein] | cytosol | 4.2.1.61 | WP_017871670.1 | -
Enoyl-[acyl-carrier-protein] reductase (NADH) (n-C18:1) | H+ + NADH + Trans-3-cis-11-vacceoyl-[acyl-carrier protein] → NAD+ + Cis-octadec-11-enoyl-[acyl-carrier protein] (n-C18:1) | cytosol | 1.3.1.9 | WP_017869373.1 | -
Enoyl-[acyl-carrier-protein] reductase (NADPH) (n-C18:1) | H+ + NADPH + Trans-3-cis-11-vacceoyl-[acyl-carrier protein] → NADP+ + Cis-octadec-11-enoyl-[acyl-carrier protein] (n-C18:1) | cytosol | 1.3.1.10 | WP_017870159.1 | -
Acyl-[acyl-carrier-protein] synthetase  (n-C16:0) | Acyl carrier protein + ATP + Hexadecanoate (n-C16:0) → AMP + Palmitoyl-ACP (n-C16:0ACP) + Diphosphate | cytosol | 6.2.1.20 | WP_025567985.1 | -
Acyl-[acyl-carrier-protein] synthetase  (n-C16:1) | Acyl carrier protein + ATP + Hexadecenoate (n-C16:1) → AMP + Cis-hexadec-9-enoyl-[acyl-carrier protein] (n-C16:1) + Diphosphate | cytosol | - | WP_025567985.1 | -
Acyl-[acyl-carrier-protein] synthetase  (n-C18:1) | Acyl carrier protein + ATP + Octadecenoate (n-C18:1) → AMP + Cis-octadec-11-enoyl-[acyl-carrier protein] (n-C18:1) + Diphosphate | cytosol | - | WP_025567985.1 | -
Acyl-[acyl-carrier-protein] synthetase  (n-C18:0) | Acyl carrier protein + ATP + Octadecanoate (n-C18:0) → AMP + Octadecanoyl-ACP (n-C18:0ACP) + Diphosphate | cytosol | 6.2.1.20 | WP_025567985.1 | -
Acyl-[acyl-carrier-protein] synthetase  (n-C12:0) | Acyl carrier protein + ATP + Dodecanoate (n-C12:0) → AMP + Dodecanoyl-ACP (n-C12:0ACP) + Diphosphate | cytosol | 6.2.1. | WP_025567985.1 | -
Acyl-[acyl-carrier-protein] synthetase  (n-C10:0) | Acyl carrier protein + ATP + Decanoate (n-C10:0) → AMP + Decanoyl-ACP (n-C10:0ACP) + Diphosphate | cytosol | 6.2.1.20 | WP_025567985.1 | -
Acyl-[acyl-carrier-protein] synthetase  (n-C8:0) | Acyl carrier protein + ATP + Octanoate (n-C8:0) → AMP + Octanoyl-ACP (n-C8:0ACP) + Diphosphate | cytosol | 6.2.1. | WP_025567985.1 | -
Enoyl-[acyl-carrier-protein] reductase (NADPH) (n-C16:1) | H+ + NADPH + Trans-3-cis-9-palmitoleoyl-[acyl-carrier protein] → Cis-hexadec-9-enoyl-[acyl-carrier protein] (n-C16:1) + NADP+ | cytosol | 1.3.1.10 | WP_017870159.1 | -
Enoyl-[acyl-carrier-protein] reductase (NADPH) (n-C16:0) | H+ + NADPH + Trans-Hexadec-2-enoyl-[acyl-carrier protein] → NADP+ + Palmitoyl-ACP (n-C16:0ACP) | cytosol | 1.3.1.10 | WP_017870159.1 | -
Enoyl-[acyl-carrier-protein] reductase (NADPH) (n-C14:0) | H+ + NADPH + Trans-Tetradec-2-enoyl-[acyl-carrier protein] → Myristoyl-ACP (n-C14:0ACP) + NADP+ | cytosol | 2.3.1.86 | WP_017870159.1 | -
Enoyl-[acyl-carrier-protein] reductase (NADPH) (n-C12:0) | H+ + NADPH + Trans-Dodec-2-enoyl-[acyl-carrier protein] → Dodecanoyl-ACP (n-C12:0ACP) + NADP+ | cytosol | 2.3.1.86 | WP_017870159.1 | -
Enoyl-[acyl-carrier-protein] reductase (NADPH) (n-C10:0) | H+ + NADPH + Trans-Dec-2-enoyl-[acyl-carrier protein] → Decanoyl-ACP (n-C10:0ACP) + NADP+ | cytosol | 2.3.1.86 | WP_017870159.1 | -
Trans-2-decenoyl-ACP isomerase | Trans-Dec-2-enoyl-[acyl-carrier protein] ⇌ Cis-dec-3-enoyl-[acyl-carrier protein] (n-C10:1) | cytosol | - | - | -
3-oxoacyl-[acyl-carrier-protein] synthase (n-C12:1) | Cis-dec-3-enoyl-[acyl-carrier protein] (n-C10:1) + H+ + Malonyl-[acyl-carrier protein] → 3-oxo-cis-dodec-5-enoyl-[acyl-carrier protein] + Acyl carrier protein + CO2 | cytosol | 2.3.1.41 | WP_017870180.1 or WP_017870186.1 | -
3-oxoacyl-[acyl-carrier-protein] reductase (n-C12:1) | 3-oxo-cis-dodec-5-enoyl-[acyl-carrier protein] + H+ + NADPH → (R)-3-hydroxy-cis-dodec-5-enoyl-[acyl-carrier protein] + NADP+ | cytosol | 1.1.1.100 | WP_017870184.1 or WP_017870189.1 or WP_017870658.1 or WP_017871409.1 or WP_017871422.1 | -
3-hydroxyacyl-[acyl-carrier-protein] dehydratase (n-C12:1) | (R)-3-hydroxy-cis-dodec-5-enoyl-[acyl-carrier protein] → H2O + Trans-3-cis-5-dodecenoyl-[acyl-carrier protein] | cytosol | 4.2.1.61 | WP_017871670.1 | -
Enoyl-[acyl-carrier-protein] reductase (NADH) (n-C12:1) | H+ + NADH + Trans-3-cis-5-dodecenoyl-[acyl-carrier protein] → Cis-dodec-5-enoyl-[acyl-carrier protein] (n-C12:1) + NAD+ | cytosol | 1.3.1.9 | WP_017869373.1 | -
3-oxoacyl-[acyl-carrier-protein] synthase (n-C14:1) | Cis-dodec-5-enoyl-[acyl-carrier protein] (n-C12:1) + H+ + Malonyl-[acyl-carrier protein] → 3-oxo-cis-myristol-7-eoyl-[acyl-carrier protein] + Acyl carrier protein + CO2 | cytosol | 2.3.1.41 | WP_017870180.1 or WP_017870186.1 | -
3-oxoacyl-[acyl-carrier-protein] reductase (n-C14:1) | 3-oxo-cis-myristol-7-eoyl-[acyl-carrier protein] + H+ + NADPH → (R)-3-hydroxy-cis-myristol-7-eoyl-[acyl-carrier protein] + NADP+ | cytosol | 1.1.1.100 | WP_017870184.1 or WP_017870189.1 or WP_017870658.1 or WP_017871409.1 or WP_017871422.1 | -
3-hydroxyacyl-[acyl-carrier-protein] dehydratase (n-C14:1) | (R)-3-hydroxy-cis-myristol-7-eoyl-[acyl-carrier protein] → H2O + Trans-3-cis-7-myristoleoyl-[acyl-carrier protein] | cytosol | 4.2.1.61 | WP_017871670.1 | -
Enoyl-[acyl-carrier-protein] reductase (NADH) (n-C14:1) | H+ + NADH + Trans-3-cis-7-myristoleoyl-[acyl-carrier protein] → NAD+ + Cis-tetradec-7-enoyl-[acyl-carrier protein] (n-C14:1) | cytosol | 1.3.1.9 | WP_017869373.1 | -
Enoyl-[acyl-carrier-protein] reductase (NADPH) (n-C14:1) | H+ + NADPH + Trans-3-cis-7-myristoleoyl-[acyl-carrier protein] → NADP+ + Cis-tetradec-7-enoyl-[acyl-carrier protein] (n-C14:1) | cytosol | 1.3.1.10 | WP_017870159.1 | -
Enoyl-[acyl-carrier-protein] reductase (NADPH) (n-C12:1) | H+ + NADPH + Trans-3-cis-5-dodecenoyl-[acyl-carrier protein] → Cis-dodec-5-enoyl-[acyl-carrier protein] (n-C12:1) + NADP+ | cytosol | 1.3.1.10 | WP_017870159.1 | -
Enoyl-[acyl-carrier-protein] reductase (NADPH) (n-C8:0) | H+ + NADPH + Trans-Oct-2-enoyl-[acyl-carrier protein] → NADP+ + Octanoyl-ACP (n-C8:0ACP) | cytosol | 2.3.1.86 | WP_017870159.1 | -
Enoyl-[acyl-carrier-protein] reductase (NADPH) (n-C6:0) | H+ + NADPH + Trans-Hex-2-enoyl-[acyl-carrier protein] → Hexanoyl-ACP (n-C6:0ACP) + NADP+ | cytosol | 2.3.1.86 | WP_017870159.1 | -
Enoyl-[acyl-carrier-protein] reductase (NADPH) (n-C4:0) | But-2-enoyl-[acyl-carrier protein] + H+ + NADPH → Butyryl-ACP (n-C4:0ACP) + NADP+ | cytosol | 2.3.1.86 | WP_017870159.1 | -
D-alanine-D-alanine ligase (reversible) | 2 D-Alanine + ATP ⇌ ADP + D-Alanyl-D-alanine + H+ + Phosphate | cytosol | 6.3.2.4 | WP_017871432.1 or WP_081703146.1 | -
UDP-N-acetylmuramoyl-L-alanyl-D-glutamyl-meso-2,6-diaminopimeloyl-D-alanyl-D-alanine synthetase | D-Alanyl-D-alanine + ATP + UDP-N-acetylmuramoyl-L-alanyl-D-gamma-glutamyl-meso-2,6-diaminopimelate → ADP + H+ + Phosphate + UDP-N-acetylmuramoyl-L-alanyl-D-glutamyl-meso-2,6-diaminopimeloyl-D-alanyl-D-alanine | cytosol | 6.3.2.10 | WP_017870516.1 | -
Phospho-N-acetylmuramoyl-pentapeptide-transferase (meso-2,6-diaminopimelate) | Undecaprenyl phosphate + UDP-N-acetylmuramoyl-L-alanyl-D-glutamyl-meso-2,6-diaminopimeloyl-D-alanyl-D-alanine → Undecaprenyl-diphospho-N-acetylmuramoyl-L-alanyl-D-glutamyl-meso-2,6-diaminopimeloyl-D-alanyl-D-alanine + UMP | cytosol | 2.7.8.13 | WP_017870229.1 | -
UDP-N-acetylglucosamine-N-acetylmuramyl-(pentapeptide)pyrophosphoryl-undecaprenol N-acetylglucosamine transferase | UDP-N-acetyl-D-glucosamine + Undecaprenyl-diphospho-N-acetylmuramoyl-L-alanyl-D-glutamyl-meso-2,6-diaminopimeloyl-D-alanyl-D-alanine → H+ + Undecaprenyl-diphospho-N-acetylmuramoyl-(N-acetylglucosamine)-L-ala-D-glu-meso-2,6-diaminopimeloyl-D-ala-D-ala + UDP | cytosol | 2.4.1.227 | WP_017871672.1 or WP_025567313.1 | -
Fatty-acid-CoA ligase (decanoate transport via vectoral Co-A coupling) | ATP [cytosol] + CoA [cytosol] + Decanoate (n-C10:0) [periplasm] + H+ [periplasm] → AMP [cytosol] + Decanoyl-CoA (n-C10:0CoA) [cytosol] + H+ [cytosol] + Diphosphate [cytosol] | several | - | WP_017869733.1 or WP_025567156.1 | -
Fatty-acid-CoA thioesterase (decanoate) | Decanoyl-CoA (n-C10:0CoA) + H2O → CoA + Decanoate (n-C10:0) + H+ | cytosol | 3.1.2.2 | - | -
Fatty-acid-CoA ligase (dodecanoate transport via vectoral Co-A coupling) | ATP [cytosol] + CoA [cytosol] + Dodecanoate (n-C12:0) [periplasm] + H+ [periplasm] → AMP [cytosol] + Dodecanoyl-CoA (n-C12:0CoA) [cytosol] + H+ [cytosol] + Diphosphate [cytosol] | several | - | WP_017869733.1 or WP_025567156.1 | -
Fatty-acid-CoA ligase (tetradecanoate transport via vectoral Co-A coupling) | ATP [cytosol] + CoA [cytosol] + H+ [periplasm] + Tetradecanoate (n-C14:0) [periplasm] → AMP [cytosol] + H+ [cytosol] + Diphosphate [cytosol] + Tetradecanoyl-CoA (n-C14:0CoA) [cytosol] | several | - | WP_017869733.1 or WP_025567156.1 | -
Fatty-acid-CoA thioesterase (tetradecanoate) | H2O + Tetradecanoyl-CoA (n-C14:0CoA) → CoA + H+ + Tetradecanoate (n-C14:0) | cytosol | 3.1.2.2 | WP_051056489.1 | -
Fatty-acid-CoA ligase (tetradecenoate transport via vectoral Co-A coupling) | ATP [cytosol] + CoA [cytosol] + H+ [periplasm] + Tetradecenoate (n-C14:1) [periplasm] → AMP [cytosol] + H+ [cytosol] + Diphosphate [cytosol] + Tetradecenoyl-CoA (n-C14:1CoA) [cytosol] | several | - | WP_017869733.1 or WP_025567156.1 | -
Fatty-acid-CoA ligase (hexadecanoate transport via vectoral Co-A coupling) | ATP [cytosol] + CoA [cytosol] + H+ [periplasm] + Hexadecanoate (n-C16:0) [periplasm] → AMP [cytosol] + H+ [cytosol] + Palmitoyl-CoA (n-C16:0CoA) [cytosol] + Diphosphate [cytosol] | several | - | WP_017869733.1 or WP_025567156.1 | -
Fatty-acid-CoA thioesterase (hexadecanoate) | H2O + Palmitoyl-CoA (n-C16:0CoA) → CoA + H+ + Hexadecanoate (n-C16:0) | cytosol | 3.1.2.22 | WP_051056489.1 | -
Fatty-acid-CoA ligase (hexadecenoate transport via vectoral Co-A coupling) | ATP [cytosol] + CoA [cytosol] + H+ [periplasm] + Hexadecenoate (n-C16:1) [periplasm] → AMP [cytosol] + H+ [cytosol] + Hexadecenoyl-CoA (n-C16:1CoA) [cytosol] + Diphosphate [cytosol] | several | - | WP_017869733.1 or WP_025567156.1 | -
Fatty-acid-CoA thioesterase (hexadecenoate) | H2O + Hexadecenoyl-CoA (n-C16:1CoA) → CoA + H+ + Hexadecenoate (n-C16:1) | cytosol | - | WP_051056489.1 | -
Fatty-acid-CoA ligase (octadecanoate transport via vectoral Co-A coupling) | ATP [cytosol] + CoA [cytosol] + H+ [periplasm] + Octadecanoate (n-C18:0) [periplasm] → AMP [cytosol] + H+ [cytosol] + Diphosphate [cytosol] + Stearoyl-CoA (n-C18:0CoA) [cytosol] | several | - | WP_017869733.1 or WP_025567156.1 | -
Fatty-acid-CoA ligase (octadecenoate transport via vectoral Co-A coupling) | ATP [cytosol] + CoA [cytosol] + H+ [periplasm] + Octadecenoate (n-C18:1) [periplasm] → AMP [cytosol] + H+ [cytosol] + Octadecenoyl-CoA (n-C18:1CoA) [cytosol] + Diphosphate [cytosol] | several | - | WP_017869733.1 or WP_025567156.1 | -
Fatty-acid-CoA ligase (hexanoate transport via vectoral Co-A coupling) | ATP [cytosol] + CoA [cytosol] + H+ [periplasm] + Hexanoate (n-C6:0) [periplasm] → AMP [cytosol] + H+ [cytosol] + Hexanoyl-CoA (n-C6:0CoA) [cytosol] + Diphosphate [cytosol] | several | - | WP_017869733.1 or WP_025567156.1 | -
Fatty-acid-CoA ligase (octanoate transport via vectoral Co-A coupling) | ATP [cytosol] + CoA [cytosol] + H+ [periplasm] + Octanoate (n-C8:0) [periplasm] → AMP [cytosol] + H+ [cytosol] + Octanoyl-CoA (n-C8:0CoA) [cytosol] + Diphosphate [cytosol] | several | - | WP_017869733.1 or WP_025567156.1 | -
Fatty-acid-CoA thioesterase (octanoate) | H2O + Octanoyl-CoA (n-C8:0CoA) → CoA + H+ + Octanoate (n-C8:0) | cytosol | - | - | -
Glucosamine-1-phosphate N-acetyltransferase | Acetyl-CoA + D-Glucosamine 1-phosphate → N-Acetyl-D-glucosamine 1-phosphate + CoA + H+ | cytosol | 2.3.1.157 | WP_017870999.1 | -
UDP-N-acetylglucosamine diphosphorylase | N-Acetyl-D-glucosamine 1-phosphate + H+ + UTP → Diphosphate + UDP-N-acetyl-D-glucosamine | cytosol | 2.7.7.23 | WP_017870999.1 | -
UDP-N-acetylglucosamine 1-carboxyvinyltransferase | Phosphoenolpyruvate + UDP-N-acetyl-D-glucosamine → Phosphate + UDP-N-acetyl-3-O-(1-carboxyvinyl)-D-glucosamine | cytosol | 2.5.1.7 | WP_025567098.1 | -
UDP-N-acetylenolpyruvoylglucosamine reductase | H+ + NADPH + UDP-N-acetyl-3-O-(1-carboxyvinyl)-D-glucosamine → NADP+ + UDP-N-acetylmuramate | cytosol | 1.3.1.98 | WP_017870108.1 | -
UDP-N-acetylmuramoyl-L-alanine synthetase | L-Alanine + ATP + UDP-N-acetylmuramate → ADP + H+ + Phosphate + UDP-N-acetylmuramoyl-L-alanine | cytosol | 6.3.2.8 | WP_025567311.1 | -
UDP-N-acetylmuramoyl-L-alanyl-D-glutamate synthetase | ATP + D-Glutamate + UDP-N-acetylmuramoyl-L-alanine → ADP + H+ + Phosphate + UDP-N-acetylmuramoyl-L-alanyl-D-glutamate | cytosol | 6.3.2.9 | WP_017871009.1 | -
UDP-N-acetylmuramoyl-L-alanyl-D-glutamyl-meso-2,6-diaminopimelate synthetase | Meso-2,6-Diaminoheptanedioate + ATP + UDP-N-acetylmuramoyl-L-alanyl-D-glutamate → ADP + H+ + Phosphate + UDP-N-acetylmuramoyl-L-alanyl-D-gamma-glutamyl-meso-2,6-diaminopimelate | cytosol | 6.3.2.13 | WP_017870576.1 | -
UTP-glucose-1-phosphate uridylyltransferase (irreversible) | D-Glucose 1-phosphate + H+ + UTP → Diphosphate + UDPglucose | cytosol | 2.7.7.9 | WP_017869785.1 | -
Glutamine-fructose-6-phosphate transaminase | D-Fructose 6-phosphate + L-Glutamine → D-Glucosamine 6-phosphate + L-Glutamate | cytosol | 2.6.1.16 | WP_017870581.1 or WP_017871471.1 | -
Phosphoglucosamine mutase | D-Glucosamine 1-phosphate ⇌ D-Glucosamine 6-phosphate | cytosol | 5.4.2.10 | WP_017870582.1 or WP_017871046.1 | -
Murein polymerizing transglycosylase | 2 Undecaprenyl-diphospho-N-acetylmuramoyl-(N-acetylglucosamine)-L-ala-D-glu-meso-2,6-diaminopimeloyl-D-ala-D-ala → 2 H+ + Two linked disacharide pentapeptide murein units (uncrosslinked, middle of chain) + 2 Undecaprenyl diphosphate | extracellular space | - | WP_017870424.1 | -
Murein crosslinking transpeptidase 1A:(A2pm->D-ala) (periplasm) | Two linked disacharide pentapeptide murein units (uncrosslinked, middle of chain) → D-Alanine + Two disacharide linked murein units, pentapeptide crosslinked tetrapeptide (A2pm->D-ala) (middle of chain) | extracellular space | - | WP_017870424.1 | -
Murein crosslinking transpeptidase 1B:(A2pm->A2pm) (periplasm) | Two linked disacharide pentapeptide murein units (uncrosslinked, middle of chain) → D-Alanyl-D-alanine + Two disacharide linked murein units, pentapeptide corsslinked tripeptide (A2pm->A2pm) (middle of chain) | extracellular space | - | WP_017870424.1 | -
Murein polymerizing transglycosylase 2 (three linked units) | Two linked disacharide pentapeptide murein units (uncrosslinked, middle of chain) + Undecaprenyl-diphospho-N-acetylmuramoyl-(N-acetylglucosamine)-L-ala-D-glu-meso-2,6-diaminopimeloyl-D-ala-D-ala → H+ + Three linked disacharide pentapeptide murein units (uncrosslinked, middle of chain) + Undecaprenyl diphosphate | extracellular space | - | WP_017870424.1 | -
Murein crosslinking transpeptidase 1A:(A2pm->D-ala) (periplasm) | Three linked disacharide pentapeptide murein units (uncrosslinked, middle of chain) → 2 D-Alanine + Three disacharide linked murein units (pentapeptide crosslinked tetrapeptide (A2pm->D-ala) tetrapeptide corsslinked tetrapeptide (A2pm->D-ala)) (middle of chain) | extracellular space | - | WP_017870424.1 | -
Undecaprenyl-diphosphatase (periplasm) | H2O + Undecaprenyl diphosphate → H+ + Phosphate + Undecaprenyl phosphate | extracellular space | - | WP_017871556.1 | -
Undecaprenyl-diphosphatase | H2O + Undecaprenyl diphosphate → H+ + Phosphate + Undecaprenyl phosphate | cytosol | - | WP_017871556.1 | -
GDP-mannose phyrophosphatase | GDP-D-mannose + H2O → GMP + 2 H+ + D-Mannose 1-phosphate | cytosol | 3.6.1.21 | - | -
Mannose-1-phosphate guanylyltransferase (GDP) | GDP + H+ + D-Mannose 1-phosphate → GDP-D-mannose + Phosphate | cytosol | 2.7.7.22 | WP_017870314.1 or WP_025567702.1 | -